MapMan bin: Lipid metabolism > glycerolipid biosynthesis > diacylglycerol
Species: Oryza sativa ssp. japonica
Database: MapMan bin assignment (PLAZA 5.0)
Identifier: 5.2.2
Parent bin: Lipid metabolism > glycerolipid biosynthesis
Child terms with annotated genes: Lipid metabolism > glycerolipid biosynthesis > diacylglycerol > phosphatidate phosphatase (LPP-alpha) (7); Lipid metabolism > glycerolipid biosynthesis > diacylglycerol > phosphatidate phosphatase (LPP-beta) (1); Lipid metabolism > glycerolipid biosynthesis > diacylglycerol > phosphatidate phosphatase (LPP-gamma) (1); Lipid metabolism > glycerolipid biosynthesis > diacylglycerol > phosphatidate phosphatase (LPP-epsilon) (1)

Lipid metabolism > glycerolipid biosynthesis > diacylglycerol > phosphatidate phosphatase (LPP-alpha) (7):
LOC4325649, LOC4325474, LOC4326857, LOC4345367, LOC4339523, LOC4345366, LOC4346680

Lipid metabolism > glycerolipid biosynthesis > diacylglycerol > phosphatidate phosphatase (LPP-beta) (1):
LOC4330225

Lipid metabolism > glycerolipid biosynthesis > diacylglycerol > phosphatidate phosphatase (LPP-gamma) (1):
LOC4332492

Lipid metabolism > glycerolipid biosynthesis > diacylglycerol > phosphatidate phosphatase (LPP-epsilon) (1):
- LOC4330453 (lipid phosphate phosphatase epsilon 2, chloroplastic)
